Organism: Trueperella bialowiezensis. Proteins placed by automatic annotation (unreviewed entries).

Sub-pathway: D-glyceraldehyde 3-phosphate and glycerone phosphate from D-glucose
Step 2 of 4: glucose-6-phosphate isomerase (EC 5.3.1.9). Genes: pgi (NCTC13354_00459, A0A3S4YX48)
  alpha-D-glucose 6-phosphate = beta-D-fructose 6-phosphate [RHEA:11816]
Step 3 of 4: diphosphate--fructose-6-phosphate 1-phosphotransferase (EC 2.7.1.90). Genes: pfp (NCTC13354_00210, A0A3S4V9F5)
  beta-D-fructose 6-phosphate + diphosphate = beta-D-fructose 1,6-bisphosphate + phosphate + H(+) [RHEA:13613]
Step 3 of 4: 6-phosphofructokinase (EC 2.7.1.11). Genes: pfkA (NCTC13354_00460, A0A3S4WFK4)
  beta-D-fructose 6-phosphate + ATP = beta-D-fructose 1,6-bisphosphate + ADP + H(+) [RHEA:16109]
Step 4 of 4: fructose-bisphosphate aldolase (EC 4.1.2.13). Genes: fba (NCTC13354_01288, A0A3S4VGF7)
  beta-D-fructose 1,6-bisphosphate = D-glyceraldehyde 3-phosphate + dihydroxyacetone phosphate [RHEA:14729]

Sub-pathway: D-glyceraldehyde 3-phosphate from glycerone phosphate
Step 1 of 1: triose-phosphate isomerase (EC 5.3.1.1). Genes: tpiA (NCTC13354_00084, A0A448PC77)
  D-glyceraldehyde 3-phosphate = dihydroxyacetone phosphate [RHEA:18585]

Sub-pathway: pyruvate from D-glyceraldehyde 3-phosphate
Step 2 of 5: phosphoglycerate kinase (EC 2.7.2.3). Genes: pgk (NCTC13354_00083, A0A448PBX7)
  (2R)-3-phosphoglycerate + ATP = (2R)-3-phospho-glyceroyl phosphate + ADP [RHEA:14801]
Step 3 of 5: phosphoglycerate mutase (2,3-diphosphoglycerate-dependent) (EC 5.4.2.11); phosphoglycerate mutase (2,3-diphosphoglycerate-independent) (EC 5.4.2.12). Genes: gpmA (NCTC13354_00841, A0A3S4VT43)
  (2R)-2-phosphoglycerate = (2R)-3-phosphoglycerate [RHEA:15901]
Step 4 of 5: phosphopyruvate hydratase (EC 4.2.1.11). Genes: eno (NCTC13354_00713, A0A448PDM2)
  (2R)-2-phosphoglycerate = phosphoenolpyruvate + H2O [RHEA:10164]
Step 5 of 5: pyruvate kinase (EC 2.7.1.40). Genes: pyk (NCTC13354_00065, A0A3S4X4C5)
  pyruvate + ATP = phosphoenolpyruvate + ADP + H(+) [RHEA:18157]

Pathway: glycolysis (carbohydrate degradation) in Trueperella bialowiezensis.
